A KEGG organism pathway
Organism: Nisaea acidiphila (Prokaryotes > Bacteria > Alphaproteobacteria > Nisaea)
Derived from the reference map by orthology, which does not show that the pathway is active here.

Interactions and regulation (reference wiring, genes placed by orthology)
  dnaA induces expression of NUH88_18500 [dnaB].
  lon inhibits NUH88_11170 [ccrM].
  The complex of clpP + clpX inhibits NUH88_02260 [ctrA].
  NUH88_02260 [ctrA] induces expression of NUH88_04370 [divK], ftsZ, ftsA, NUH88_17005 [ftsW], murG, NUH88_11170 [ccrM] and NUH88_04365 [pleD].
  NUH88_04370 [divK] inhibits NUH88_01970 [cckA].

Genes
  lon (NUH88_00880): endopeptidase La [K01338; EC 3.4.21.53]
  clpP (NUH88_00890): ATP-dependent Clp endopeptidase proteolytic subunit ClpP [K01358; EC 3.4.21.92]
  dnaA (NUH88_10380): chromosomal replication initiator protein DnaA [K02313]
  NUH88_18500: replicative DNA helicase [K02314; EC 5.6.2.3]
  NUH88_04365: PleD family two-component system response regulator [K02488; EC 2.7.7.65]
  murG (NUH88_17000): undecaprenyldiphospho-muramoylpentapeptide beta-N-acetylglucosaminyltransferase [K02563; EC 2.4.1.227]
  ftsZ (NUH88_16970): cell division protein FtsZ [K03531]
  clpX (NUH88_00885): ATP-dependent Clp protease ATP-binding subunit ClpX [K03544]
  NUH88_17005: putative lipid II flippase FtsW [K03588; EC 2.4.99.28]
  ftsA (NUH88_16975): cell division protein FtsA [K03590]
  NUH88_04370: response regulator [K11443]
  rseP (NUH88_01455): RIP metalloprotease RseP [K11749; EC 3.4.24.-]
  NUH88_11170: site-specific DNA-methyltransferase [K13581; EC 2.1.1.72]
  NUH88_02260: response regulator transcription factor [K13584]
  NUH88_01970: response regulator [K13587; EC 2.7.13.3]

The pathway described above: Cell cycle - Caulobacter - Nisaea acidiphila
KEGG pathway naci04112
Class: Cellular Processes > Cell growth and death
